Organism: Quercus lobata
Source: MapMan bin assignment (PLAZA 5.0)

Oxidoreductase (1):
LOC115991559

Isomerase (1):
LOC115957637

Isomerase (1):
QL02p033402

Isomerase (4):
- QL10p039958
- LOC115991840 (protein disulfide isomerase-like 1-6)
- LOC115959697 (protein disulfide-isomerase-like)
- PDIL1-4 (PDI-like 1-4)

Isomerase (3):
- LOC115971400 (probable protein disulfide-isomerase A6)
- PDIL5-1 (PDI-like 5-1)
- QL03p018289

Isomerase (2):
LOC115971400 QL03p018289

MapMan bin: Protein modification > cysteine disulfide formation > endoplasmic reticulum
Identifier: 18.12.1
Parent bin: Protein modification > cysteine disulfide formation
Child terms with annotated genes: Protein modification > cysteine disulfide formation > endoplasmic reticulum > thiol-disulfide oxidoreductase (ERO) (1); Protein modification > cysteine disulfide formation > endoplasmic reticulum > protein disulfide isomerase (PDI-M) (1); Protein modification > cysteine disulfide formation > endoplasmic reticulum > protein disulfide isomerase (PDI-B) (1); Protein modification > cysteine disulfide formation > endoplasmic reticulum > protein disulfide isomerase (PDI-L) (4); Protein modification > cysteine disulfide formation > endoplasmic reticulum > protein disulfide isomerase (PDI-A) (3); Protein modification > cysteine disulfide formation > endoplasmic reticulum > protein disulfide isomerase (PDI-S) (2)
